A KEGG organism pathway
Organism: Geomonas paludis (Prokaryotes > Bacteria > Thermodesulfobacteriota > Geomonas)
The steps and any description are KEGG's general ones. This genome's genes are matched to them by orthology.

Reactions
Hydrogen selenide => Selenophosphoric acid. ATP + Hydrogen selenide + H2O <=> AMP + Selenophosphoric acid + Orthophosphate (R03595, EC 2.7.9.3). Catalysed by selenide, water dikinase: selD (M1B72_03275).
L-Seryl-tRNA(Sec) + Selenophosphoric acid => L-Selenocysteinyl-tRNA(Sec). L-Seryl-tRNA(Sec) + Selenophosphoric acid <=> L-Selenocysteinyl-tRNA(Sec) + Orthophosphate (R08219, EC 2.9.1.1). Catalysed by L-seryl-tRNA(Ser) seleniumtransferase: selA (M1B72_01625).
Selenate => Adenylyl selenate. ATP + Selenate <=> Diphosphate + Adenylyl selenate (R04929, EC 2.7.7.4). Catalysed by bifunctional enzyme CysN/CysC: M1B72_05135; sulfate adenylyltransferase subunit 1: cysN (M1B72_09885); sulfate adenylyltransferase subunit 2: M1B72_05140, cysD (M1B72_09880).
L-Selenocystathionine => Selenohomocysteine. L-Selenocystathionine + H2O <=> Selenohomocysteine + Ammonia + Pyruvate (R04941, EC 4.4.1.13). Catalysed by cysteine-S-conjugate beta-lyase: M1B72_10605, M1B72_10610; cysteine-S-conjugate beta-lyase: M1B72_22055.
Selenohomocysteine => L-Selenomethionine. Selenohomocysteine + 5-Methyltetrahydropteroyltri-L-glutamate <=> L-Selenomethionine + Tetrahydropteroyltri-L-glutamate (R09365, EC 2.1.1.13, 2.1.1.14). Catalysed by 5-methyltetrahydrofolate--homocysteine methyltransferase: M1B72_20565; 5-methyltetrahydropteroyltriglutamate--homocysteine methyltransferase: metE (M1B72_14395); methionine synthase / methylenetetrahydrofolate reductase (NADH): M1B72_18620.
L-Selenomethionine => Selenomethionyl-tRNA(Met). ATP + L-Selenomethionine + tRNA(Met) <=> AMP + Diphosphate + Selenomethionyl-tRNA(Met) (R04773, EC 6.1.1.10). Catalysed by methionyl-tRNA synthetase: metG (M1B72_16215).
Selenite => Hydrogen selenide. Hydrogen selenide + 3 NADP+ + 3 H2O <=> Selenite + 3 NADPH + 5 H+ (R03596, EC 1.8.1.9). Catalysed by thioredoxin reductase (NADPH): trxB (M1B72_02175).
Methylselenic acid => Methaneselenol. 2 NADPH + 2 H+ + Methylselenic acid <=> 2 NADP+ + 2 H2O + Methaneselenol (R09372, EC 1.8.1.9). Catalysed by thioredoxin reductase (NADPH): trxB.

This pathway is Selenocompound metabolism - Geomonas paludis.
KEGG pathway gpl00450
Class: Metabolism > Metabolism of other amino acids
